# Coenzyme metabolism > pyridoxalphosphate biosynthesis > pyridoxal 5'-phosphate synthase complex > synthase component

Organism: Zea mays
Source: MapMan bin assignment (PLAZA 5.0)

Genes assigned to this bin (2):
- LOC100280630 (pyridoxin biosynthesis protein ER1)
- LOC100272732 (uncharacterized LOC100272732)

Identifier: 7.7.1.1
Parent bin: Coenzyme metabolism > pyridoxalphosphate biosynthesis > pyridoxal 5'-phosphate synthase complex
